Pyridoxal 5'-phosphate salvage in Pseudomonas duriflava

Class: Cofactor metabolism. Proteins placed by automatic annotation (unreviewed entries).

Sub-pathway: pyridoxal 5'-phosphate from pyridoxine 5'-phosphate
Step 1 of 1: pyridoxal 5'-phosphate synthase (EC 1.4.3.5). Genes: pdxH (IQ22_02901, A0A562Q8J1)
  pyridoxine 5'-phosphate + O2 = pyridoxal 5'-phosphate + H2O2 [RHEA:15149]
  pyridoxamine 5'-phosphate + O2 + H2O = pyridoxal 5'-phosphate + H2O2 + NH4(+) [RHEA:15817]
